Carbohydrate-active enzymes of one genome, by CAZy family (JGI protein ids).
Glycoside Hydrolases (GH) in 271 proteins; GlycosylTransferases (GT) in 94 proteins; Polysaccharide Lyases (PL) in 24 proteins; Carbohydrate Esterases (CE) in 32 proteins; Auxiliary Activitys (AA) in 79 proteins; Carbohydrate-Binding Modules (CBM) in 51 proteins

GH1 (4): 139996; 167814; 112455; 152458
GH2 (6): 173556; 169649; 169616; 106185; 116985; 184816
GH3 (15): 159389; 165013; 112693; 115778; 161073; 170109; 167503; 156130; 169400; 95379; 177938; 117628; 177540; 99611; 155106
GH5 (19): 168243; 95702; 113743; 110592; 121145; 123020; 173738; 166648; 162065; 110743; 157948; 172253; 117854; 177508; 126489; 168814; 110137; 184193; 129263
GH6 (2): 152133; 108493
GH7 (3): 133811; 103021; 163291
GH10 (5): 162938; 139931; 157399; 164949; 169872
GH11 (3): 152923; 180686; 185509
GH12 (3): 172449; 142761; 179369
GH13 (3): 125950; 151781; 169117
GH13+CBM20 (1): 111891
GH13+GH133 (1): 165385
GH15 (2): 164184; 106534
GH15+CBM20 (1): 109380
GH16 (22): 161577; 139438; 97493; 130466; 167890; 115288; 121081; 170900; 179070; 111398; 12825; 12790; 175627; 163155; 91172; 10203; 156327; 166840; 169932; 158103; 90766; 167161
GH17 (10): 132422; 38645; 165117; 130211; 96137; 132970; 171730; 163264; 162368; 156469
GH18 (11): 90094; 93573; 59731; 163905; 157798; 106779; 159431; 157902; 165204; 162242; 160771
GH18+CBM18 (1): 128465
GH20 (3): 140277; 182744; 94921
GH27 (3): 96329; 161208; 142236
GH27+CBM35 (1): 118750
GH27+CBMnc (1): 136488
GH28 (8): 156207; 174938; 166286; 113608; 100078; 97416; 154361; 102769
GH31 (7): 136580; 108316; 102633; 154332; 130256; 165835; 157739
GH32 (2): 153814; 174804
GH35 (4): 98200; 132249; 100801; 117688
GH36 (2): 154834; 92835
GH37 (2): 154367; 123800
GH38 (1): 140463
GH43 (11): 152843; 111718; 160802; 154100; 178817; 166515; 164611; 135909; 165715; 184368; 169315
GH43+CBM35 (2): 167132; 133222
GH43+CBM91 (3): 169313; 93088; 167505
GH43+CBMnc (1): 154528
GH45 (2): 139681; 70422
GH47 (10): 163169; 168193; 89031; 174761; 154584; 100179; 114006; 167677; 176402; 116364
GH51 (1): 110879
GH53 (1): 113597
GH54+CBM42 (3): 139430; 139309; 179278
GH55 (3): 185260; 161343; 166031
GH62 (2): 179273; 163433
GH63 (2): 100551; 179908
GH64 (1): 126423
GH65 (1): 185319
GH71 (1): 123032
GH72 (6): 101924; 174482; 137674; 141000; 118330; 81155
GH72+CBM43 (2): 107402; 106509
GH76 (8): 54142; 169151; 104095; 167463; 168548; 119266; 172366; 166354
GH78 (4): 158690; 164079; 103122; 158689
GH79 (2): 106163; 23408
GH81 (2): 157216; 168778
GH85 (1): 162574
GH88 (2): 162506; 159140
GH89 (1): 113523
GH92 (6): 102433; 120844; 121063; 169652; 180911; 161068
GH93 (1): 162132
GH94 (1): 123275
GH95 (2): 169759; 28512
GH105 (2): 93560; 161869
GH115 (1): 172126
GH125 (3): 110064; 163318; 162184
GH128 (5): 141737; 132585; 178611; 126550; 110056
GH131 (3): 164164; 157495; 137256
GH132 (1): 178203
GH134 (3): 102257; 122702; 166441
GH135 (1): 106314
GH142 (1): 180907
GH152 (1): 141796
GH154 (3): 161074; 136455; 162497
GHnc (9): 178054; 27115; 109623; 122087; 102578; 90490; 60343; 153846; 179426
GT1 (8): 10117; 103746; 123166; 105568; 179586; 30474; 165042; 110707
GT2 (14): 129765; 44537; 176694; 171276; 160923; 111404; 117506; 111378; 179635; 155118; 112070; 183465; 130343; 125996
GT3 (1): 102683
GT4 (4): 166616; 163557; 172494; 136938
GT8 (5): 35601; 164998; 184565; 95356; 56564
GT15 (4): 163418; 102745; 155669; 179115
GT20 (3): 109631; 180282; 109900
GT21 (1): 162844
GT22 (4): 166911; 164052; 164304; 115746
GT24 (1): 126508
GT31 (1): 138550
GT32 (4): 128303; 109316; 167791; 168532
GT33 (1): 126804
GT34 (4): 155498; 150418; 178359; 155922
GT35 (1): 111426
GT39 (3): 150563; 101281; 165106
GT41 (1): 154236
GT48 (1): 106764
GT50 (1): 161090
GT55 (1): 166702
GT57 (2): 155888; 129680
GT58 (1): 106028
GT59 (1): 125365
GT62 (3): 163475; 179428; 165851
GT66 (1): 165287
GT69 (3): 181390; 160918; 163070
GT71 (1): 162845
GT76 (1): 103825
GT90 (2): 113431; 114771
GTnc (16): 168254; 178167; 130527; 181633; 162848; 176955; 162964; 132801; 118881; 123896; 137861; 176951; 121983; 173986; 172349; 158783
PL1 (9): 101819; 115334; 179572; 105207; 40368; 166609; 101319; 154477; 123266
PL1+CBM1 (1): 101879
PL3 (6): 104149; 167536; 178949; 178957; 164358; 161637
PL4 (5): 165318; 166360; 94280; 143048; 134131
PL7 (1): 110742
PL26 (1): 114482
PL42 (1): 152251
CE1 (2): 103067; 169323
CE3 (2): 163357; 137570
CE4 (2): 166956; 138024
CE4+CBM18+CBM18 (1): 92414
CE5 (9): 140553; 169064; 165678; 124011; 165700; 160307; 162047; 93784; 167134
CE8 (3): 164713; 162071; 123319
CE8+CE8+CE8+CE8 (1): 26709
CE9 (2): 117989; 95660
CE12 (5): 109591; 163751; 123536; 171266; 98534
CE15 (1): 168883
CE16 (2): 104917; 112469
AA1 (7): 169810; 160308; 166323; 136108; 98907; 92815; 162257
AA2 (5): 114528; 173075; 174807; 128515; 125170
AA3 (23): 173536; 149058; 168431; 174617; 169936; 159537; 102969; 152947; 161530; 168006; 143534; 169254; 185998; 169883; 183313; 170166; 159024; 167491; 151615; 185633; 154252; 160301; 96152
AA5 (2): 156211; 179525
AA6 (1): 155116
AA7 (2): 151294; 162661
AA8+AA3 (2): 136689; 152365
AA8+AA3+CBM1 (1): 137885
AA9 (20): 140117; 158948; 107443; 168614; 122808; 100567; 78808; 123596; 176667; 138760; 159712; 167155; 92797; 110038; 54457; 162652; 102282; 163297; 116423; 92658
AA9+CBM1 (2): 107849; 114599
AA11 (6): 102266; 117380; 171815; 99669; 94624; 138053
AA12 (1): 161878
AA16 (2): 106586; 100783
CBM1 (1): 122165
CBM1+GH10 (1): 130098
CBM1+GH5 (2): 132206; 169878
CBM18 (1): 150905
CBM18+AA1 (1): 162968
CBM18+CBM18+CBM18 (2): 155441; 166025
CBM18+CBM18+CBM18+AA5 (1): 93233
CBM18+CBM18+CBM18+CBM18+CBM18 (1): 91671
CBM18+CBM18+GH18 (1): 155556
CBM18+CE4+CBM18+CBM18 (2): 83023; 96499
CBM18+GH16 (1): 98756
CBM18+GH18 (2): 150457; 165903
CBM21 (1): 133146
CBM35+GH26 (1): 164703
CBM48 (2): 175320; 179749
CBM48+GH13 (1): 162475
CBM50 (4): 116876; 157395; 106910; 153601
CBM50+CBM50 (3): 82962; 158952; 10620
CBM50+CBM50+CBM50+CBM50 (1): 176888
CBM63 (1): 12529

This is Lizonia empirigonia CBS 542.76 v1.0 (Lizem1).